7-cyano-7-deazaguanine biosynthesis in Campylobacter pinnipediorum subsp. caledonicus

Class: Purine metabolism. Proteins placed by automatic annotation (unreviewed entries).

Member: 6-carboxytetrahydropterin synthase (EC 4.1.2.50). Genes: queD (CPIN18021_1143, A0A1S6U8E3)
  7,8-dihydroneopterin 3'-triphosphate + H2O = 6-carboxy-5,6,7,8-tetrahydropterin + triphosphate + acetaldehyde + 2 H(+) [RHEA:27966]
Member: 7-carboxy-7-deazaguanine synthase (EC 4.3.99.3). Genes: queE (CPIN18021_1144, A0A1S6U8A5)
  6-carboxy-5,6,7,8-tetrahydropterin + H(+) = 7-carboxy-7-carbaguanine + NH4(+) [RHEA:27974]
Member: 7-cyano-7-deazaguanine synthase (EC 6.3.4.20). Genes: queC (CPIN18021_0036, A0A1S6U5C5)
  7-carboxy-7-carbaguanine + NH4(+) + 2 ATP = 7-cyano-7-carbaguanine + 2 AMP + 2 diphosphate + 2 H(+) [RHEA:27982]
